MapMan bin: TCA / org transformation > TCA > pyruvate DH > E1
Species: Eucalyptus grandis
Database: MapMan bin assignment (MapMan 3, Phytozome 201)
Identifier: 8.1.1.1
Parent bin: TCA / org transformation > TCA > pyruvate DH

Genes assigned to this bin (5):
LOC104422272 LOC104449655 LOC104444120 EUGRSUZ_H03385 LOC104449441
